One subsystem of EMBL GEMs Sinosporangium album CPCC 201354, a genome-scale metabolic model of Sinosporangium album CPCC 201354: 3 reactions and 2 genes.
The model file names no subsystems; reactions are grouped by the subsystem or pathway that their identifiers have in BiGG, VMH, KEGG or MetaCyc, so a group may be only a fragment of its pathway.

- Acetyl-CoA + 23 H+ + 8 Malonyl-CoA + 16 NADPH -> 8 CO2 + 9 CoA + 7 H2O + 16 NADP+ + Octadecanoate (n-C18:0) in the cytosol. B-ketoacyl synthetase (octadecanoate) (EC 2.3.1.41), encoded by WP_093172553.1 and WP_093172793.1.
- Acetyl-CoA + 22 H+ + 8 Malonyl-CoA + 15 NADPH -> 8 CO2 + 9 CoA + 7 H2O + 15 NADP+ + Octadecenoate (n-C18:1) in the cytosol. B-ketoacyl synthetase (n-C18:1), encoded by WP_093172553.1 and WP_093172793.1.
- Acetyl-CoA + 19 H+ + 7 Malonyl-CoA + 13 NADPH -> 7 CO2 + 8 CoA + 6 H2O + Hexadecenoate (n-C16:1) + 13 NADP+ in the cytosol. B-ketoacyl synthetase (n-C16:1), encoded by WP_093172553.1 and WP_093172793.1.

Genes: WP_093172553.1, WP_093172793.1

Subsystem: Fatty acid synthesis